Organism: Micromonas commoda
Source: MapMan bin assignment (PLAZA 5.0)

Zeaxanthin epoxidase (1):
MCO16G227

Neoxanthin synthase (4):
MCO01G364, MCO02G342, MCO03G104, MCO15G027

Neoxanthin cofactor (1):
MCO09G131

Xanthoxin oxidase molybdopterin sulfurase (1):
MCO10G344

MapMan bin: Phytohormone action > abscisic acid > biosynthesis
Identifier: 11.1.1
Parent bin: Phytohormone action > abscisic acid
Child terms with annotated genes: Phytohormone action > abscisic acid > biosynthesis > zeaxanthin epoxidase (ABA1) (1); Phytohormone action > abscisic acid > biosynthesis > neoxanthin synthase (ABA4) (4); Phytohormone action > abscisic acid > biosynthesis > neoxanthin biosynthesis cofactor (NXD1) (1); Phytohormone action > abscisic acid > biosynthesis > xanthoxin oxidase molybdopterin sulfurase (ABA3) (1)
